Organism: Tricholaema leucomelas. Proteins placed by automatic annotation (unreviewed entries).

Sub-pathway: FMN from riboflavin (ATP route)
Step 1 of 1: riboflavin kinase (EC 2.7.1.26). Genes: Rfk (TRILEU_R08632, A0A852IZX9)
  riboflavin + ATP = FMN + ADP + H(+) [RHEA:14357]

Pathway: FMN biosynthesis (cofactor biosynthesis) in Tricholaema leucomelas.
